Ribosome 30S subunit in Pseudochrobactrum algeriensis

Genome GCF_018436245.1 (Alphaproteobacteria); 21 of 21 orthologous groups present.

- RpsA, Ribosomal protein S1 (COG0539): KHQ09_RS02385 (WP_022710244.1, 566 aa)
- RpsB, Ribosomal protein S2 (COG0052): KHQ09_RS08470 (WP_028233986.1, 255 aa)
- RpsC, Ribosomal protein S3 (COG0092): KHQ09_RS11205 (WP_022710944.1, 236 aa)
- RpsD, Ribosomal protein S4 or related protein (COG0522): KHQ09_RS08085 (WP_022711609.1, 205 aa)
- RpsE, Ribosomal protein S5 (COG0098): KHQ09_RS11150 (WP_022710955.1, 186 aa)
- RpsF, Ribosomal protein S6 (COG0360): KHQ09_RS06880 (WP_022712183.1, 141 aa)
- RpsG, Ribosomal protein S7 (COG0049): KHQ09_RS11255 (WP_022709962.1, 156 aa)
- RpsH, Ribosomal protein S8 (COG0096): KHQ09_RS11165 (WP_022710952.1, 132 aa)
- RpsI, Ribosomal protein S9 (COG0103): KHQ09_RS07845 (WP_022710804.1, 159 aa)
- RpsJ, Ribosomal protein S10 (COG0051): KHQ09_RS11240 (WP_002964363.1, 102 aa)
- RpsK, Ribosomal protein S11 (COG0100): KHQ09_RS11120 (WP_022710962.1, 129 aa)
- RpsL, Ribosomal protein S12 (COG0048): KHQ09_RS11260 (WP_022709963.1, 123 aa)
- RpsM, Ribosomal protein S13 (COG0099): KHQ09_RS11125 (WP_022710961.1, 122 aa)
- RpsN, Ribosomal protein S14 (COG0199): KHQ09_RS11170 (WP_022710951.1, 101 aa)
- RpsO, Ribosomal protein S15P/S13E (COG0184): KHQ09_RS17865 (WP_022711344.1, 89 aa)
- RpsP, Ribosomal protein S16 (COG0228): KHQ09_RS15705 (WP_022710765.1, 139 aa)
- RpsQ, Ribosomal protein S17 (COG0186): KHQ09_RS11190 (WP_022710947.1, 76 aa)
- RpsR, Ribosomal protein S18 (COG0238): KHQ09_RS06875 (WP_022712184.1, 82 aa)
- RpsS, Ribosomal protein S19 (COG0185): KHQ09_RS11215 (WP_022710942.1, 92 aa)
- RpsT, Ribosomal protein S20 (COG0268): KHQ09_RS18045 (WP_075654002.1, 88 aa)
- RpsU, Ribosomal protein S21 (COG0828): KHQ09_RS13910 (WP_022712514.1, 76 aa)
